Organism: Syntrophomonas zehnderi OL-4. Proteins placed by automatic annotation (unreviewed entries).

Sub-pathway: dimethylallyl diphosphate from (2E)-4-hydroxy-3-methylbutenyl diphosphate
Step 1 of 1: 4-hydroxy-3-methylbut-2-enyl diphosphate reductase (EC 1.17.7.4). Genes: ispH (801, A0A0E4G9S3)
  isopentenyl diphosphate + 2 oxidized [2Fe-2S]-[ferredoxin] + H2O = (2E)-4-hydroxy-3-methylbut-2-enyl diphosphate + 2 reduced [2Fe-2S]-[ferredoxin] + 2 H(+) [RHEA:24488]
  dimethylallyl diphosphate + 2 oxidized [2Fe-2S]-[ferredoxin] + H2O = (2E)-4-hydroxy-3-methylbut-2-enyl diphosphate + 2 reduced [2Fe-2S]-[ferredoxin] + 2 H(+) [RHEA:24825]

Pathway: dimethylallyl diphosphate biosynthesis (isoprenoid biosynthesis) in Syntrophomonas zehnderi OL-4.
